# Sulfur metabolism - Citrobacter tructae
KEGG pathway citz00920
Organism: Citrobacter tructae (Prokaryotes > Bacteria > Enterobacteria > Citrobacter)
Genes are placed on KEGG's reference pathway by orthology. The organism may not use every step.
Class: Metabolism > Energy metabolism

Sulfur is an essential element for life and the metabolism of organic sulfur compounds plays an important role in the global sulfur cycle. Sulfur occurs in various oxidation states ranging from +6 in sulfate to -2 in sulfide (H2S). Sulfate reduction can occur in both an energy consuming assimilatory pathway and an energy producing dissimilatory pathway. The assimilatory pathway, which is found in a wide range of organisms, produces reduced sulfur compounds for the biosynthesis of S-containing amino acids and does not lead to direct excretion of sulfide. In the dissimilatory pathway, which is restricted to obligatory anaerobic bacterial and archaeal lineages, sulfate (or sulfur) is the terminal electron acceptor of the respiratory chain producing large quantities of inorganic sulfide. Both pathways start from the activation of sulfate by reaction with ATP to form adenylyl sulfate (APS). In the assimilatory pathway APS is converted to 3'-phosphoadenylyl sulfate (PAPS) and then reduced to sulfite, and sulfite is further reduced to sulfide by the assimilatory sulfite reductase. In the dissimilatory pathway APS is directly reduced to sulfite, and sulfite is further reduced to sulfide by the dissimilatory sulfite reductase. The capacity for oxidation of sulfur is quite widespread among bacteria and archaea, comprising phototrophs and chemolithoautotrophs. The SOX (sulfur-oxidation) system is a well-known sulfur oxidation pathway and is found in both photosynthetic and non-photosynthetic sulfur-oxidizing bacteria. Green sulfur bacteria and purple sulfur bacteria carry out anoxygenic photosynthesis with reduced sulfur compounds such as sulfide and elemental sulfur, as well as thiosulfate (in some species with the SOX system), as the electron donor for photoautotrophic growth. In some chemolithoautotrophic sulfur oxidizers (such as Thiobacillus denitrificans), it has been suggested that dissimilatory sulfur reduction enzymes operate in the reverse direction, forming a sulfur oxidation pathway from sulfite to APS and then to sulfate.

## Assimilatory sulfate reduction, sulfate => H2S (module M00176, complete in this genome)
1) Sulfate <=> Adenylyl sulfate. ATP + Sulfate <=> Diphosphate + Adenylyl sulfate (R00529, EC 2.7.7.4). Catalysed by sulfate adenylyltransferase subunit 1: cysN (E4Z61_21705); sulfate adenylyltransferase subunit 2: cysD (E4Z61_21700).
2) Adenylyl sulfate => 3'-Phosphoadenylyl sulfate. ATP + Adenylyl sulfate <=> ADP + 3'-Phosphoadenylyl sulfate (R00509, EC 2.7.1.25). Catalysed by adenylylsulfate kinase: cysC (E4Z61_21710).
3) 3'-Phosphoadenylyl sulfate => Sulfite. Thioredoxin + 3'-Phosphoadenylyl sulfate <=> Thioredoxin disulfide + Sulfite + Adenosine 3',5'-bisphosphate (R02021, EC 1.8.4.8). Catalysed by phosphoadenosine phosphosulfate reductase: cysH (E4Z61_21690).
4) Sulfite <=> Hydrogen sulfide. Hydrogen sulfide + 3 NADP+ + 3 H2O <=> Sulfite + 3 NADPH + 3 H+ (R00858, EC 1.8.1.2). Catalysed by sulfite reductase (NADPH) flavoprotein alpha-component: cysJ (E4Z61_21680); sulfite reductase (NADPH) hemoprotein beta-component: cysI (E4Z61_21685).

## Cysteine biosynthesis, serine => cysteine (module M00021, complete in this genome)
1) L-Serine => O-Acetyl-L-serine. L-Serine + Acetyl-CoA <=> O-Acetyl-L-serine + CoA (R00586, EC 2.3.1.30). Catalysed by serine O-acetyltransferase: cysE (E4Z61_17675).
2) O-Acetyl-L-serine + Hydrogen sulfide => L-Cysteine. O-Acetyl-L-serine + Hydrogen sulfide <=> L-Cysteine + Acetate (R00897, EC 2.5.1.47). Catalysed by cysteine synthase: cysK (E4Z61_23665), E4Z61_11330.

## Further reactions
* 3'-Phosphoadenylyl sulfate => Adenylyl sulfate. 3'-Phosphoadenylyl sulfate + H2O <=> Adenylyl sulfate + Orthophosphate (R00508, EC 3.1.3.7). Catalysed by 3'(2'), 5'-bisphosphate nucleotidase: cysQ (E4Z61_14440).
* O-Succinyl-L-homoserine + Hydrogen sulfide => Succinate + L-Homocysteine. O-Succinyl-L-homoserine + Hydrogen sulfide <=> L-Homocysteine + Succinate (R01288, EC 2.5.1.48). Catalysed by cystathionine gamma-synthase: metB (E4Z61_16015).
* Dimethyl sulfoxide => Dimethyl sulfide. Dimethyl sulfide + Menaquinone + H2O <=> Dimethyl sulfoxide + Menaquinol (R09501, EC 1.8.5.3). Catalysed by anaerobic dimethyl sulfoxide reductase subunit A: dmsA (E4Z61_09325); anaerobic dimethyl sulfoxide reductase subunit B: dmsB (E4Z61_04775), dmsB (E4Z61_09320); anaerobic dimethyl sulfoxide reductase subunit C: E4Z61_09315.
* Thiosulfate => Sulfite. Thiosulfate + Cyanide ion <=> Sulfite + Thiocyanate (R01931, EC 2.8.1.1). Catalysed by thiosulfate/3-mercaptopyruvate sulfurtransferase: sseA (E4Z61_23230); thiosulfate sulfurtransferase: glpE (E4Z61_18520).
* Thiosulfate <=> Hydrogen sulfide + Sulfite. Thiosulfate + Menaquinol <=> Sulfite + Hydrogen sulfide + Menaquinone (R10149, EC 1.8.5.5). Catalysed by thiosulfate reductase / polysulfide reductase chain A: phsA (E4Z61_02730); thiosulfate reductase electron transport protein: phsB (E4Z61_02735); thiosulfate reductase cytochrome b subunit: E4Z61_02740, E4Z61_04155.
* Tetrathionate => Thiosulfate. Tetrathionate + 2 e- <=> 2 Thiosulfate (R10150). Catalysed by tetrathionate reductase subunit A: ttrA (E4Z61_04105); tetrathionate reductase subunit B: ttrB (E4Z61_04115); tetrathionate reductase subunit C: ttrC (E4Z61_04110).
* L-Homoserine => O-Succinyl-L-homoserine. Succinyl-CoA + L-Homoserine <=> CoA + O-Succinyl-L-homoserine (R01777, EC 2.3.1.46). Catalysed by homoserine O-succinyltransferase/O-acetyltransferase: metA (E4Z61_15635).
* Alkanesulfonate => Sulfite. Alkanesulfonate + Reduced FMN + Oxygen <=> Aldehyde + FMN + Sulfite + H2O (R07210, EC 1.14.14.5). Catalysed by FMN reductase: ssuE (E4Z61_09090); alkanesulfonate monooxygenase: ssuD (E4Z61_09100).
* Methanesulfonic acid => Sulfite. Methanesulfonic acid + Reduced FMN + Oxygen <=> FMN + Sulfite + H2O + Formaldehyde (R10206, EC 1.14.14.34, 1.14.14.5). Catalysed by FMN reductase: ssuE; alkanesulfonate monooxygenase: ssuD.

## Other genes on the map
* E4Z61_23605: sulfate ABC transporter substrate-binding protein [K02048]
* E4Z61_16130: sulfate ABC transporter substrate-binding protein [K23163]
* cysT (E4Z61_23610): sulfate/thiosulfate ABC transporter permease CysT [K02046]
* cysW (E4Z61_23615): sulfate/thiosulfate ABC transporter permease CysW [K02047]
* cysA (E4Z61_23620): sulfate/thiosulfate ABC transporter ATP-binding protein CysA [K02045; EC 7.3.2.3]
* E4Z61_09095: sulfonate ABC transporter substrate-binding protein [K15553]
* ssuC (E4Z61_09105): aliphatic sulfonate ABC transporter permease SsuC [K15554]
* ssuB (E4Z61_09110): aliphatic sulfonates ABC transporter ATP-binding protein [K15555; EC 7.6.2.14]

## Compounds on the reference map, across all species
Acetate; Succinate; 3'-Phosphoadenylyl sulfate; Adenosine 3',5'-bisphosphate; Sulfate; L-Serine; Acetaldehyde; Sulfur; Sulfite; L-Cysteine; L-Homocysteine; Adenylyl sulfate; Taurine; L-Homoserine; Hydrogen sulfide; Thiosulfate; Methanethiol; Dimethyl sulfide; O-Acetyl-L-serine; O-Succinyl-L-homoserine; Trithionate; Tetrathionate; 2-(Methylthio)ethanesulfonate; S,S-Dimethyl-beta-propiothetin; 3-(Methylthio)propanoate; Dimethyl sulfone; Dimethyl sulfoxide; Methanesulfonic acid; Alkanesulfonate; S-Sulfanylglutathione; Polysulfide; 3-(Methylthio)propanoyl-CoA; 3-(Methylthio)acryloyl-CoA; Protein-trisulfide

## Modules complete in this genome
* Cysteine biosynthesis, serine => cysteine (M00021)
* Assimilatory sulfate reduction, sulfate => H2S (M00176)

## Related pathways
* Glycine, serine and threonine metabolism; Cysteine and methionine metabolism; Methane metabolism; Other carbon fixation pathways
